# Efferocytosis - Rhinopithecus roxellana (golden snub-nosed monkey)
KEGG pathway rro04148
Organism: Rhinopithecus roxellana (golden snub-nosed monkey) (Eukaryotes > Animals > Mammals > Primates)
Projected from a reference pathway through KEGG orthologs, so not all of it need apply to this organism.
Class: Cellular Processes > Transport and catabolism

## Interactions and regulation (reference wiring, genes placed by orthology)
* CASP3/104666783 [CASP3] activates XKR9 group (XKR9, XKR7, XKR6, XKR4).
* CASP3/104666783 [CASP3] inhibits ATP8A2 group (ATP8A2, ATP8A1, ATP11A, ATP11B, ATP11C).
* XKR9 group binds BSG.
* XKR9 group changes state to Phosphatidylserine.
* Phosphatidylserine binds MFGE8, GAS6, PROS1, ADGRB1, TIMD4/HAVCR1/HAVCR2, AGER and STAB1/STAB2.
* MFGE8 binds ITGAV.
* ITGAV binds ITGB3/ITGB5.
* ITGB3/ITGB5 binds PTK2.
* PTK2 phosphorylates BCAR1.
* BCAR1 binds CRKL/CRK.
* CRKL/CRK activates DOCK1 by binding.
* DOCK1 activates RAC1.
* RAC1 activates ABCA1.
* GAS6 binds MERTK, AXL and TYRO3.
* MERTK indirectly activates MAPK1/MAPK3.
* MAPK1/MAPK3 indirectly induces expression of PTGS2 and ATP2A2/ATP2A3/ATP2A1.
* PTGS2 indirectly activates Prostaglandin E2.
* Prostaglandin E2 activates PTGER2/PTGER4.
* PTGER2/PTGER4 indirectly activates CREB1.
* CREB1 induces expression of TGFB1.
* ATP2A2/ATP2A3/ATP2A1 indirectly inhibits CAMK2G group (CAMK2G, CAMK2A, CAMK2B, CAMK2D).
* CAMK2G group phosphorylates MAPK12 group (MAPK12, MAPK11, MAPK14, MAPK13).
* MAPK12 group phosphorylates MAPKAPK2.
* MAPKAPK2 changes state to ALOX5 (phosphorylation).
* AXL binds ELMO1.
* ELMO1 binds DOCK1.
* TYRO3 binds ELMO1.
* PROS1 binds MERTK and TYRO3.
* ADGRB1 binds ELMO1.
* TIMD4/HAVCR1/HAVCR2 activates RAC1.
* AGER binds RAC1.
* STAB1/STAB2 binds GULP1.
* GULP1 activates RAC1.
* ATP8A2 group binds CDC50B/CDC50A/104666703 [TMEM30].
* ATP8A2 group changes state to Phosphatidylserine.
* ATP binds P2RY2/P2RY6/P2RY12.
* UTP binds P2RY2/P2RY6/P2RY12.
* Sphingosine 1-phosphate binds S1PR1.
* S1PR1 activates NFATC2 group (NFATC2, NFATC1, NFATC3, NFATC4).
* NFATC2 group induces expression of HIF1A/ARNT.
* HIF1A/ARNT induces expression of EPO.
* EPO binds EPOR.
* EPOR activates JAK2.
* JAK2 phosphorylates MAPK1/MAPK3.
* MAPK1/MAPK3 activates CEBPB.
* CEBPB induces expression of PPARG.
* PPARG binds RXRA.
* PPARG induces expression of MERTK, GAS6, MFGE8 and CD36.
* CX3CL1 binds CX3CR1.
* CX3CR1 indirectly induces expression of MERTK.
* THBS1 binds CD36.
* CD36 indirectly activates MAP2K1/MAP2K2.
* MAP2K1/MAP2K2 phosphorylates MAPK1/MAPK3.
* ANO6 group (ANO6, ANO3, ANO4, ANO5, ANO7, ANO9) changes state to Phosphatidylserine.
* CALR/104667845 [CALR] binds LRP1 and C1QA/C1QB/C1QC.
* C1QA/C1QB/C1QC binds LRP1 and SCARF1.
* LRP1 binds GULP1.
* SCARF1 binds GULP1.
* CD47 binds SIRPG group (SIRPG, SIRPB1, 104674639 [SIRPA_B1_G], 104676557 [SIRPA_B1_G]).
* SIRPG group activates PTPN6, PTPN11, SIGLEC10 and PECAM1.
* SIGLEC10 activates PTPN6 and PTPN11.
* PECAM1 activates PTPN6.
* CD24/104668664 [CD24] binds SIGLEC10.
* PECAM1 binds PECAM1.
* ADAM17/ADAM10/ADAM9 inhibits MERTK.
* MEGF10/MEGF11 binds C1QA/C1QB/C1QC and GULP1.
* RAB5A/RAB5B/RAB5C binds TGFBRAP1 group (TGFBRAP1, VPS8, VPS11, VPS16, VPS18, VPS33A, 104666890 [VPS18]).
* S-Adenosyl-L-methionine activates DNMT3A.
* DNMT3A indirectly inhibits DUSP2 group (DUSP2, DUSP7, DUSP5, DUSP4, DUSP16, DUSP8).
* DUSP2 group inhibits MAPK1/MAPK3.
* NAD+ activates SIRT1.
* SIRT1 activates PBX1.
* PBX1 induces expression of IL10.
* SLC66A1 changes state to L-Arginine.
* VPS11 group (VPS11, VPS16, VPS18, VPS33A, VPS39, VPS41, 104666890 [VPS18]) binds RAB7A/RAB7B.
* LIPA activates NR1H3/NR1H2 and PPARD/PPARG.
* NR1H3/NR1H2 induces expression of ALOX15/104673354 [ALOX15], ABCA1 and TGFB1.
* PLA2G15 activates PPARD/PPARG.

## Genes
* 104656160: cytochrome b-c1 complex subunit Rieske, mitochondrial [K00411; EC 7.1.1.8]
* 104668069: cytochrome b-c1 complex subunit Rieske, mitochondrial-like [K00411; EC 7.1.1.8]
* 104673354: arachidonate 12-lipoxygenase, epidermal-type-like [K00460; EC 1.13.11.33]
* ALOX15 (104677212): arachidonate 15-lipoxygenase [K00460; EC 1.13.11.33]
* ALOX5 (104678173): arachidonate 5-lipoxygenase isoform X1 [K00461; EC 1.13.11.34]
* LIPA (104675144): lysosomal acid lipase/cholesteryl ester hydrolase [K01052; EC 3.1.1.13]
* CASP1 (104665271): caspase-1 [K01370; EC 3.4.22.36]
* 104665273: caspase-1-like isoform X1 [K01370; EC 3.4.22.36]
* 104665280: LOW QUALITY PROTEIN: caspase-1-like [K01370; EC 3.4.22.36]
* ARG1 (104657737): arginase-1 [K01476; EC 3.5.3.1]
* ARG2 (104664958): arginase-2, mitochondrial [K01476; EC 3.5.3.1]
* 104654989: antizyme inhibitor 2-like [K01581; EC 4.1.1.17]
* ODC1 (104675201): ornithine decarboxylase [K01581; EC 4.1.1.17]
* 104666783: caspase-3-like [K02187; EC 3.4.22.56]
* CASP3 (104673791): caspase-3 [K02187; EC 3.4.22.56]
* PANX1 (104655421): pannexin 1 [K03443]
* PROS1 (104657489): vitamin K-dependent protein S [K03908]
* C1QA (104663224): complement C1q subcomponent subunit A [K03986]
* C1QB (104663227): complement C1q subcomponent subunit B isoform X1 [K03987]
* C1QC (104663226): complement C1q subcomponent subunit C isoform X1 [K03988]
* CX3CR1 (104668741): CX3C chemokine receptor 1 [K04192]
* PTGER2 (104669170): prostaglandin E2 receptor EP2 subtype [K04259]
* PTGER4 (104676931): prostaglandin E2 receptor EP4 subtype isoform X1 [K04261]
* P2RY2 (104665142): P2Y purinoceptor 2 [K04269]
* P2RY6 (104665140): P2Y purinoceptor 6 [K04272]
* S1PR1 (104660302): sphingosine 1-phosphate receptor 1 [K04288]
* P2RY12 (104667982): P2Y purinoceptor 12 [K04298]
* MAP2K1 (104662575): dual specificity mitogen-activated protein kinase kinase 1 [K04368; EC 2.7.12.2]
* MAP2K2 (104665487): dual specificity mitogen-activated protein kinase kinase 2 [K04369; EC 2.7.12.2]
* MAPK1 (104676897): mitogen-activated protein kinase 1 [K04371; EC 2.7.11.24]
* MAPK3 (104681150): LOW QUALITY PROTEIN: mitogen-activated protein kinase 3 [K04371; EC 2.7.11.24]
* RAC1 (104665823): ras-related C3 botulinum toxin substrate 1 [K04392]
* CASP7 (104662231): caspase-7 isoform X1 [K04397; EC 3.4.22.60]
* CRKL (104666852): crk-like protein [K04438]
* CRK (104670311): adapter molecule crk isoform X1 [K04438]
* MAPK12 (104660767): mitogen-activated protein kinase 12 isoform X1 [K04441; EC 2.7.11.24]
* MAPK11 (104660769): mitogen-activated protein kinase 11 [K04441; EC 2.7.11.24]
* MAPK14 (104682867): mitogen-activated protein kinase 14 isoform X1 [K04441; EC 2.7.11.24]
* MAPK13 (104682868): mitogen-activated protein kinase 13 isoform X1 [K04441; EC 2.7.11.24]
* MAPKAPK2 (104661739): MAP kinase-activated protein kinase 2 [K04443; EC 2.7.11.1]
* NFATC1 (104667797): LOW QUALITY PROTEIN: nuclear factor of activated T-cells, cytoplasmic 1 [K04446]
* JAK2 (104665700): tyrosine-protein kinase JAK2 isoform X1 [K04447; EC 2.7.10.2]
* DUSP2 (104661483): dual specificity protein phosphatase 2 isoform X2 [K04459; EC 3.1.3.16, 3.1.3.48]
* DUSP7 (104663719): dual specificity protein phosphatase 7 [K04459; EC 3.1.3.16, 3.1.3.48]
* DUSP5 (104667777): dual specificity protein phosphatase 5 [K04459; EC 3.1.3.16, 3.1.3.48]
* DUSP4 (104668237): dual specificity protein phosphatase 4 [K04459; EC 3.1.3.16, 3.1.3.48]
* DUSP16 (104668339): dual specificity protein phosphatase 16 [K04459; EC 3.1.3.16, 3.1.3.48]
* DUSP8 (104680688): dual specificity protein phosphatase 8 isoform X1 [K04459; EC 3.1.3.16, 3.1.3.48]
* PPARD (104682855): peroxisome proliferator-activated receptor delta isoform X1 [K04504]
* CAMK2G (104669984): calcium/calmodulin-dependent protein kinase type II subunit gamma isoform X1 [K04515; EC 2.7.11.17]
* CAMK2A (104670410): calcium/calmodulin-dependent protein kinase type II subunit alpha isoform X1 [K04515; EC 2.7.11.17]
* CAMK2B (104671146): calcium/calmodulin-dependent protein kinase type II subunit beta isoform X1 [K04515; EC 2.7.11.17]
* CAMK2D (104676623): calcium/calmodulin-dependent protein kinase type II subunit delta isoform X1 [K04515; EC 2.7.11.17]
* LRP1 (104682385): prolow-density lipoprotein receptor-related protein 1 [K04550]
* ADGRB1 (104679806): adhesion G protein-coupled receptor B1 [K04596]
* SPHK2 (104666560): sphingosine kinase 2 isoform X2 [K04718; EC 2.7.1.91]
* SPHK1 (104681274): sphingosine kinase 1 isoform X1 [K04718; EC 2.7.1.91]
* EPOR (104670444): erythropoietin receptor [K05079]
* AXL (104676090): tyrosine-protein kinase receptor UFO isoform X1 [K05115; EC 2.7.10.1]
* TYRO3 (104666905): tyrosine-protein kinase receptor TYRO3 [K05116; EC 2.7.10.1]
* MERTK (104680398): tyrosine-protein kinase Mer isoform X1 [K05117; EC 2.7.10.1]
* EPO (104673627): erythropoietin isoform X1 [K05437]
* IL10 (104661740): interleukin-10 [K05443]
* GAS6 (104671365): growth arrest-specific 6 [K05464]
* CX3CL1 (104664051): fractalkine [K05508]
* ABCA1 (104654215): ATP-binding cassette, subfamily A (ABC1), member 1 [K05641]
* PTPN6 (104680085): tyrosine-protein phosphatase non-receptor type 6 isoform X2 [K05697; EC 3.1.3.48]
* PTK2 (104679749): focal adhesion kinase 1 isoform X1 [K05725; EC 2.7.10.2]
* BCAR1 (104677838): breast cancer anti-estrogen resistance protein 1 isoform X2 [K05726]
* ATP2A2 (104674813): sarcoplasmic/endoplasmic reticulum calcium ATPase 2 isoform X3 [K05853; EC 7.2.2.10]
* ATP2A3 (104677250): LOW QUALITY PROTEIN: sarcoplasmic/endoplasmic reticulum calcium ATPase 3 [K05853; EC 7.2.2.10]
* ATP2A1 (104682143): sarcoplasmic/endoplasmic reticulum calcium ATPase 1 isoform X1 [K05853; EC 7.2.2.10]
* CREB1 (104680220): cyclic AMP-responsive element-binding protein 1 isoform X1 [K05870]
* ADAM17 (104675213): disintegrin and metalloproteinase domain-containing protein 17 isoform X2 [K06059; EC 3.4.24.86]
* PLA2G15 (104655601): group XV phospholipase A2 isoform X1 [K06129; EC 3.1.1.5]
* CD36 (104680202): platelet glycoprotein 4 [K06259]
* CD47 (104680588): leukocyte surface antigen CD47 isoform X1 [K06266]
* 104668664: signal transducer CD24-like [K06469]
* CD24 (104682949): signal transducer CD24 isoform X3 [K06469]
* PECAM1 (104675445): platelet endothelial cell adhesion molecule isoform X5 [K06471]
* ITGAV (104667754): integrin alpha-V isoform X2 [K06487]
* ITGB3 (104662513): integrin beta-3 isoform X1 [K06493]
* BSG (104671443): basigin isoform X1 [K06535]
* SIRPG (104660212): signal-regulatory protein gamma [K06551]
* 104674639: tyrosine-protein phosphatase non-receptor type substrate 1 isoform X1 [K06551]
* SIRPB1 (104676556): signal-regulatory protein beta-1 isoform X1 [K06551]
* 104676557: signal-regulatory protein beta-1-like isoform X1 [K06551]
* ITGB5 (104655400): integrin beta-5 [K06588]
* ADAM10 (104670896): disintegrin and metalloproteinase domain-containing protein 10 [K06704; EC 3.4.24.81]
* SIGLEC10 (104672711): sialic acid-binding Ig-like lectin 10 isoform X1 [K06749]
* ADAM9 (104679633): disintegrin and metalloproteinase domain-containing protein 9 [K06834; EC 3.4.24.-]
* PTPN11 (104674419): tyrosine-protein phosphatase non-receptor type 11 isoform X2 [K07293; EC 3.1.3.48]
* SLC2A1 (104669015): solute carrier family 2, facilitated glucose transporter member 1 [K07299]
* RAB14 (104655848): ras-related protein Rab-14 isoform X1 [K07881]
* RAB5A (104665706): ras-related protein Rab-5A [K07887]
* RAB5B (104673699): ras-related protein Rab-5B [K07888]
* RAB5C (104680360): ras-related protein Rab-5C [K07889]
* RAB7A (104655224): ras-related protein Rab-7a [K07897; EC 3.6.5.2]
* RAB7B (104661725): ras-related protein Rab-7b [K07898]
* RAB17 (104658035): Ras-related protein Rab-17 [K07909]
* CALR (104661079): calreticulin isoform X1 [K08057]
* 104667845: LOW QUALITY PROTEIN: calreticulin-like [K08057]
* SLC16A1 (104658916): monocarboxylate transporter 1 [K08179]
* HIF1A (104655242): hypoxia-inducible factor 1-alpha isoform X2 [K08268]
* GPR132 (104673034): G protein-coupled receptor 132 [K08426]
* RXRA (104669710): retinoic acid receptor RXR-alpha isoform X3 [K08524]
* PPARG (104673295): peroxisome proliferator-activated receptor gamma isoform X2 [K08530]
* NR1H2 (104667226): oxysterols receptor LXR-beta isoform X1 [K08535]
* NR1H3 (104668406): oxysterols receptor LXR-alpha isoform X3 [K08536]
* CPT1A (104658386): carnitine O-palmitoyltransferase 1, liver isoform [K08765; EC 2.3.1.21]
* ARNT (104681067): LOW QUALITY PROTEIN: aryl hydrocarbon receptor nuclear translocator [K09097]
* PBX1 (104670173): pre-B-cell leukemia transcription factor 1 isoform X2 [K09355]
* CEBPB (104678545): CCAAT/enhancer-binding protein beta [K10048]
* CH25H (104675146): cholesterol 25-hydroxylase [K10223; EC 1.14.99.38]
* SIRT1 (104671788): NAD-dependent protein deacetylase sirtuin-1 isoform X1 [K11411; EC 2.3.1.286]
* PTGS2 (104664377): prostaglandin G/H synthase 2 [K11987; EC 1.14.99.1]
* ELMO1 (104656971): engulfment and cell motility protein 1 [K12366]
* 104678238: serine/threonine-protein kinase Sgk1 isoform X1 [K13302; EC 2.7.11.1]
* TGFB1 (104676086): transforming growth factor beta-1 proprotein isoform X2 [K13375]
* DOCK1 (104658119): dedicator of cytokinesis protein 1 isoform X1 [K13708]
* ATP8A2 (104659980): phospholipid-transporting ATPase IB isoform X1 [K14802; EC 7.6.2.1]
* ATP8A1 (104662686): phospholipid-transporting ATPase IA isoform X1 [K14802; EC 7.6.2.1]
* PLA2G6 (104682532): 85/88 kDa calcium-independent phospholipase A2 isoform X1 [K16343; EC 3.1.1.4]
* THBS1 (104659681): thrombospondin-1 [K16857]
* MFGE8 (104661609): lactadherin isoform X2 [K17253]
* NFATC2 (104662367): nuclear factor of activated T-cells, cytoplasmic 2 isoform X1 [K17332]
* NFATC3 (104655599): nuclear factor of activated T-cells, cytoplasmic 3 isoform X1 [K17333]
* NFATC4 (104662672): nuclear factor of activated T-cells, cytoplasmic 4 isoform X1 [K17334]
* DNMT3A (104677880): DNA (cytosine-5)-methyltransferase 3A isoform X2 [K17398; EC 2.1.1.37]
* STAB2 (104657465): stabilin-2 [K19013]
* STAB1 (104663700): stabilin-1 [K19020]
* ANO5 (104667076): anoctamin-5 isoform X1 [K19480]
* ANO3 (104682656): anoctamin-3 isoform X2 [K19498]
* ANO4 (104657417): anoctamin-4 isoform X1 [K19499]
* ANO6 (104677296): anoctamin-6 isoform X4 [K19500]
* ANO7 (104673100): anoctamin-7 isoform X1 [K19501]
* ANO9 (104656516): anoctamin-9 [K19503]
* CPT1B (104655519): carnitine O-palmitoyltransferase 1, muscle isoform [K19523; EC 2.3.1.21]
* CPT1C (104667209): carnitine O-palmitoyltransferase 1, brain isoform isoform X6 [K19524; EC 2.3.1.21]
* AGER (104673948): advanced glycosylation end product-specific receptor isoform X1 [K19722]
* TGFBRAP1 (104660578): vacuolar protein sorting-associated protein 3 [K20177]
* VPS8 (104664657): vacuolar protein sorting-associated protein 8 [K20178]
* VPS11 (104657204): vacuolar protein sorting-associated protein 11 homolog isoform X1 [K20179]
* VPS16 (104674621): vacuolar protein sorting-associated protein 16 homolog isoform X2 [K20180]
* 104666890: vacuolar protein sorting-associated protein 18 [K20181]
* VPS18 (115897667): vacuolar protein sorting-associated protein 18 homolog [K20181]
* VPS33A (104666298): vacuolar protein sorting-associated protein 33A isoform X2 [K20182]
* VPS39 (104665265): vam6/Vps39-like protein [K20183]
* VPS41 (104663111): vacuolar protein sorting-associated protein 41 homolog [K20184]
* HAVCR1 (104678765): hepatitis A virus cellular receptor 1 [K20413]
* HAVCR2 (104662406): hepatitis A virus cellular receptor 2 [K20414]
* GULP1 (104667746): PTB domain-containing engulfment adapter protein 1 [K23285]
* SLC66A1 (104679829): solute carrier family 66 (lysosomal lysine-arginine transporter), member 1 [K23678]
* MEGF10 (104659996): multiple epidermal growth factor-like domains protein 10/11 [K24068]
* MEGF11 (104662569): multiple epidermal growth factor-like domains protein 10/11 [K24068]
* SCARF1 (104670333): scavenger receptor class F member 1 [K24318]
* XKR7 (104653737): XK-related protein 4/6/7 [K26811]
* XKR6 (104672792): XK-related protein 4/6/7 [K26811]
* XKR4 (115899725): XK-related protein 4/6/7 [K26811]
* XKR9 (104678841): XK-related protein 9 [K26814]
* ATP11A (104659912): probable phospholipid-transporting ATPase IH isoform X1 [K26934; EC 7.6.2.1]
* ATP11B (104664655): probable phospholipid-transporting ATPase IF isoform X1 [K26934; EC 7.6.2.1]
* ATP11C (104682198): phospholipid-transporting ATPase IG isoform X1 [K26934; EC 7.6.2.1]
* CDC50B (104655237): cell cycle control protein 50 [K26935]
* 104666703: cell cycle control protein 50 [K26935]
* CDC50A (104669288): cell cycle control protein 50 [K26935]
* TIMD4 (104656170): T-cell immunoglobulin and mucin domain-containing protein 4 [K26936]
